Protein degradation > peptidase families > metallopeptidase activities > FtsH endopeptidase activities > FtsH mitochondrial protease complexes
Chondrus crispus, MapMan bin assignment (Mercator4 X4, Ensembl Plants 39)

Identifier: 19.5.5.8.1
Parent bin: Protein degradation > peptidase families > metallopeptidase activities > FtsH endopeptidase activities
Child terms with annotated genes: Protein degradation > peptidase families > metallopeptidase activities > FtsH endopeptidase activities > FtsH mitochondrial protease complexes > FtsH4/11 component (1); Protein degradation > peptidase families > metallopeptidase activities > FtsH endopeptidase activities > FtsH mitochondrial protease complexes > FtsH3/10 matrix-AAA protease heterodimers (3)

Protein degradation > peptidase families > metallopeptidase activities > FtsH endopeptidase activities > FtsH mitochondrial protease complexes > FtsH4/11 component (1):
- CHC_T00008637001 (ATP-dependent zinc protease)

Protein degradation > peptidase families > metallopeptidase activities > FtsH endopeptidase activities > FtsH mitochondrial protease complexes > FtsH3/10 matrix-AAA protease heterodimers (3):
- CHC_T00009243001 (ATP-dependent Zn protease FtsH2)
- CHC_T00009342001 (Partial ftsH2)
- CHC_T00008277001 (prohibitin)
